Vibrio_splendidus_S52_bc47_testmultiplegenomes (TheMEMOLab/SalmonMicrobialGenomeAtlas_SMGA): Glycerolipid metabolism
Organism: Vibrio splendidus
3 reactions and 8 genes.
The model file names no subsystems; reactions are grouped by the subsystem or pathway that their identifiers have in BiGG, VMH, KEGG or MetaCyc, so a group may be only a fragment of its pathway.

reaction | equation | compartment | EC | gene rule | PMID
R_rxn00615: ATP glycerol 3 phosphotransferase | ATP + Glycerol => H+ + ADP + Glycerol 3-phosphate | cytosol | 2.7.1.30 | Vibrio_splendidus_S52_bc47__testmultiplegenomes.RAST.CDS.4449 | -
R_rxn00763: Glycerol NAD plus oxidoreductase | NAD+ + Glycerol <=> H+ + NADH + D-Glyceraldehyde | cytosol | 1.1.1.-, 1.1.1.1, 1.1.1.21 | Vibrio_splendidus_S52_bc47__testmultiplegenomes.RAST.CDS.3175 or Vibrio_splendidus_S52_bc47__testmultiplegenomes.RAST.CDS.4398 or Vibrio_splendidus_S52_bc47__testmultiplegenomes.RAST.CDS.1997 | -
R_rxn01286: D Glyceraldehyde NAD plus oxidoreductase | H2O + NAD+ + D-Glyceraldehyde => 2 H+ + NADH + glyc_R | cytosol | 1.2.1.3 | Vibrio_splendidus_S52_bc47__testmultiplegenomes.RAST.CDS.2336 or Vibrio_splendidus_S52_bc47__testmultiplegenomes.RAST.CDS.4056 or Vibrio_splendidus_S52_bc47__testmultiplegenomes.RAST.CDS.4025 or Vibrio_splendidus_S52_bc47__testmultiplegenomes.RAST.CDS.4365 | -

Genes: Vibrio_splendidus_S52_bc47__testmultiplegenomes.RAST.CDS.4449, Vibrio_splendidus_S52_bc47__testmultiplegenomes.RAST.CDS.3175, Vibrio_splendidus_S52_bc47__testmultiplegenomes.RAST.CDS.4398, Vibrio_splendidus_S52_bc47__testmultiplegenomes.RAST.CDS.1997, Vibrio_splendidus_S52_bc47__testmultiplegenomes.RAST.CDS.2336, Vibrio_splendidus_S52_bc47__testmultiplegenomes.RAST.CDS.4056, Vibrio_splendidus_S52_bc47__testmultiplegenomes.RAST.CDS.4025, Vibrio_splendidus_S52_bc47__testmultiplegenomes.RAST.CDS.4365